MapMan bin: Carbohydrate metabolism > starch metabolism > biosynthesis > ISA1-ISA2 isoamylase-type starch debranching complex
Species: Lotus japonicus
Database: MapMan bin assignment (PLAZA 5.0)
Identifier: 3.2.2.6
Parent bin: Carbohydrate metabolism > starch metabolism > biosynthesis
Child terms with annotated genes: Carbohydrate metabolism > starch metabolism > biosynthesis > ISA1-ISA2 isoamylase-type starch debranching complex > component ISA1 (1); Carbohydrate metabolism > starch metabolism > biosynthesis > ISA1-ISA2 isoamylase-type starch debranching complex > component ISA2 (1)

Carbohydrate metabolism > starch metabolism > biosynthesis > ISA1-ISA2 isoamylase-type starch debranching complex > component ISA1 (1):
- Lj4g0023046

Carbohydrate metabolism > starch metabolism > biosynthesis > ISA1-ISA2 isoamylase-type starch debranching complex > component ISA2 (1):
Lj1g0013086
